L-leucine degradation in Aquarana catesbeiana

Class: Amino-acid degradation. Proteins placed by automatic annotation (unreviewed entries).

Sub-pathway: (S)-3-hydroxy-3-methylglutaryl-CoA from 3-isovaleryl-CoA
Step 2 of 3: methylcrotonoyl-CoA carboxylase (EC 6.4.1.4). Genes: AB205_0128820 (A0A2G9QL71)
  3-methylbut-2-enoyl-CoA + hydrogencarbonate + ATP = 3-methyl-(2E)-glutaconyl-CoA + ADP + phosphate + H(+) [RHEA:13589]
